Pentose phosphate pathway in Achromobacter agilis

Class: Carbohydrate degradation. Proteins placed by automatic annotation (unreviewed entries).

Sub-pathway: D-ribose 5-phosphate from D-ribulose 5-phosphate (non-oxidative stage)
Step 1 of 1: ribose-5-phosphate isomerase (EC 5.3.1.6). Genes: rpiA (AGI3411_05085, A0A446CTX6)
  aldehydo-D-ribose 5-phosphate = D-ribulose 5-phosphate [RHEA:14657]

Sub-pathway: D-glyceraldehyde 3-phosphate and beta-D-fructose 6-phosphate from D-ribose 5-phosphate and D-xylulose 5-phosphate (non-oxidative stage)
Step 2 of 3: transaldolase (EC 2.2.1.2). Genes: tal (AGI3411_03645, A0A446CKK5)
  D-sedoheptulose 7-phosphate + D-glyceraldehyde 3-phosphate = D-erythrose 4-phosphate + beta-D-fructose 6-phosphate [RHEA:17053]
